Phosphotransferase system (PTS) - Glutamicibacter sp. ZJUTW
KEGG pathway glu02060
Organism: Glutamicibacter sp. ZJUTW (Prokaryotes > Bacteria > Actinomycetota > Glutamicibacter)
Derived from the reference map by orthology, which does not show that the pathway is active here.
Class: Environmental Information Processing > Membrane transport

[Interactions and regulation (reference wiring, genes placed by orthology)]
  ptsP activates F0M17_01200 [ptsH] by phosphorylation.
  F0M17_01200 [ptsH] activates F0M17_01210 [fruA] by phosphorylation.
  F0M17_01215 [fruK] is linked to beta-D-Fructose 1,6-bisphosphate (relation type not given).

[Genes]
  ptsP (F0M17_01205): phosphoenolpyruvate--protein phosphotransferase [K08483; EC 2.7.3.9]
  F0M17_01200: HPr family phosphocarrier protein [K02784]
  F0M17_01210: PTS lactose transporter subunit IIC [K02770; EC 2.7.1.202]
  F0M17_01215: 1-phosphofructokinase family hexose kinase [K00882; EC 2.7.1.56]
